Amino acids and related molecules in Kocuria salsicia G1
Subsystem of EMBL GEMs Kocuria salsicia G1, a genome-scale metabolic model of Kocuria salsicia G1. It holds 6 reactions and 3 genes.
The model file names no subsystems; reactions are grouped by the subsystem or pathway that their identifiers have in BiGG, VMH, KEGG or MetaCyc, so a group may be only a fragment of its pathway.

reaction | equation | compartment | EC | gene rule | PMID
Acetylornithine deacetylase | N2-Acetyl-L-ornithine + H2O => Acetate + L Ornithine | cytosol | 3.5.1.14, 3.5.1.16 | WP_055084439.1 | -
Ornithine transacetylase | N2-Acetyl-L-ornithine + L-Glutamate <=> N-Acetyl-L-glutamate + L Ornithine | cytosol | 2.3.1.35 | - | -
Imidazolonepropionase | H2O + 4-Imidazolone-5-propanoate => N-Formimidoyl-L-glutamate | cytosol | 3.5.2, 3.5.2.7 | - | -
Tryptophanase  L cysteine | L-Cysteine + H2O => H+ + Hydrogen sulfide + Ammonium + Pyruvate | cytosol | 4.4.1.1, 4.4.1.28, 4.4.1.8 | WP_055085687.1 | -
L methionine S oxide reductase  trdrd | Reduced thioredoxin + L Methionine S oxide => H2O + L-Methionine + Oxidized thioredoxin | cytosol | 1.8.4.13, 1.8.4.14 | WP_055085740.1 | -
L methionine S oxide reductase  H2O2 | Hydrogen peroxide + L-Methionine => H2O + L Methionine S oxide | cytosol | - | WP_055085740.1 | -